Adenosylcobalamin biosynthesis in Flavobacterium weaverense

Class: Cofactor biosynthesis. Proteins placed by automatic annotation (unreviewed entries).

Sub-pathway: adenosylcobalamin from cob(II)yrinate a,c-diamide
Step 2 of 7: corrinoid adenosyltransferase (EC 2.5.1.17). Genes: BC961_2544 (A0A3L9ZQV7)
  2 cob(II)yrinate a,c diamide + reduced [electron-transfer flavoprotein] + 2 ATP = 2 adenosylcob(III)yrinate a,c-diamide + 2 triphosphate + oxidized [electron-transfer flavoprotein] + 3 H(+) [RHEA:11528]
  2 cob(II)alamin + reduced [electron-transfer flavoprotein] + 2 ATP = 2 adenosylcob(III)alamin + 2 triphosphate + oxidized [electron-transfer flavoprotein] + 3 H(+) [RHEA:28671]
